Arginine and proline metabolism in Catenovulum agarivorans YM01
Subsystem of EMBL GEMs Catenovulum agarivorans YM01, a genome-scale metabolic model of Catenovulum agarivorans YM01. It holds 28 reactions and 32 genes.
The model file names no subsystems; reactions are grouped by the subsystem or pathway that their identifiers have in BiGG, VMH, KEGG or MetaCyc, so a group may be only a fragment of its pathway.

- N2-Acetyl-L-ornithine + H2O → Acetate + Ornithine in the cytosol. Acetylornithine deacetylase (EC 3.5.1.16), no gene assigned.
- Carbamoyl phosphate + Ornithine ⇌ L-Citrulline + H+ + Phosphate in the cytosol. Ornithine carbamoyltransferase (EC 2.1.3.3), encoded by WP_016954543.1.
- L-Aspartate + ATP + L-Citrulline → AMP + N(omega)-(L-Arginino)succinate + H+ + Diphosphate in the cytosol. Argininosuccinate synthase (EC 6.3.4.5), encoded by WP_016954541.1 or WP_016954542.1.
- N(omega)-(L-Arginino)succinate ⇌ L-Arginine + Fumarate in the cytosol. Argininosuccinate lyase (EC 4.3.2.1), encoded by WP_016954541.1.
- L-Arginine + H+ → Agmatine + CO2 in the cytosol. Arginine decarboxylase (EC 4.1.1.19), encoded by WP_016955185.1 or WP_016957199.1.
- L-Arginine + Succinyl-CoA → CoA + H+ + N2-Succinyl-L-arginine in the cytosol. Arginine succinyltransferase (EC 2.3.1.109), encoded by WP_026016862.1.
- 2 H+ + 2 H2O + N2-Succinyl-L-arginine → CO2 + 2 Ammonium + N2-Succinyl-L-ornithine in the cytosol. Succinylarginine dihydrolase (EC 3.5.3.23), encoded by WP_016954996.1 or WP_016956660.1.
- 2-Oxoglutarate + N2-Succinyl-L-ornithine → L-Glutamate + N2-Succinyl-L-glutamate 5-semialdehyde in the cytosol. Succinylornithine transaminase (EC 2.6.1.81), encoded by WP_016954996.1 or WP_016956660.1.
- Acetyl-CoA + L-Glutamate → N-Acetyl-L-glutamate + CoA + H+ in the cytosol. N-acetylglutamate synthase (EC 2.3.1.1), encoded by WP_016956698.1 or WP_016956930.1 or WP_016957894.1.
- N-Acetyl-L-glutamate + ATP → N-Acetyl-L-glutamyl 5-phosphate + ADP in the cytosol. Acetylglutamate kinase (EC 2.7.2.8), encoded by WP_016954544.1.
- N-Acetyl-L-glutamate 5-semialdehyde + NADP+ + Phosphate ⇌ N-Acetyl-L-glutamyl 5-phosphate + H+ + NADPH in the cytosol. N-acetyl-g-glutamyl-phosphate reductase (EC 1.2.1.38), encoded by WP_016954545.1.
- N2-Acetyl-L-ornithine + 2-Oxoglutarate ⇌ N-Acetyl-L-glutamate 5-semialdehyde + L-Glutamate in the cytosol. Acetylornithine transaminase (EC 2.6.1.11), encoded by WP_016956660.1.
- ATP + L-Glutamate → ADP + L-Glutamate 5-phosphate in the cytosol. Glutamate 5-kinase (EC 2.7.2.11), encoded by WP_016955182.1.
- L-Glutamate 5-phosphate + H+ + NADPH → L-Glutamate 5-semialdehyde + NADP+ + Phosphate in the cytosol. Glutamate-5-semialdehyde dehydrogenase (EC 1.2.1.41), encoded by WP_016955181.1.
- L-Glutamate 5-semialdehyde → 1-Pyrroline-5-carboxylate + H+ + H2O in the cytosol. L-glutamate 5-semialdehyde dehydratase (spontaneous), spontaneous (no gene).
- 1-Pyrroline-5-carboxylate + 2 H2O + NAD+ → L-Glutamate + H+ + NADH in the cytosol. 1-pyrroline-5-carboxylate dehydrogenase (EC 1.5.1.12), encoded by WP_016954125.1.
- 1-Pyrroline-5-carboxylate + 2 H+ + NADPH → NADP+ + L-Proline in the cytosol. Pyrroline-5-carboxylate reductase (EC 1.5.1.2), encoded by WP_016954830.1.
- FAD + L-Proline → 1-Pyrroline-5-carboxylate + FADH2 + H+ in the cytosol. Proline dehydrogenase (EC 1.5.99.8), encoded by WP_016954125.1.
- H2O + NAD+ + N2-Succinyl-L-glutamate 5-semialdehyde → 2 H+ + NADH + N2-Succinyl-L-glutamate in the cytosol. Succinylglutamic semialdehyde dehydrogenase (EC 1.2.1.71), encoded by WP_016956653.1.
- H2O + N2-Succinyl-L-glutamate → L-Glutamate + Succinate in the cytosol. Succinylglutamate desuccinylase (EC 3.5.1.96), encoded by WP_016955668.1.
- S-Adenosyl-L-methionine + H+ → S-Adenosylmethioninamine + CO2 in the cytosol. Adenosylmethionine decarboxylase (EC 4.1.1.50), encoded by WP_016957398.1.
- S-Adenosylmethioninamine + Putrescine → 5-Methylthioadenosine + H+ + Spermidine in the cytosol. Spermidine synthase (EC 2.5.1.16), encoded by WP_016955184.1 or WP_016955792.1 or WP_016956935.1.
- 5-Methylthioadenosine + H2O → 5-Methylthio-D-ribose + Adenine in the cytosol. Methylthioadenosine nucleosidase (EC 3.2.2.9), encoded by WP_016955479.1.
- H2O + L-Prolinylglycine → Glycine + L-Proline in the cytosol. Aminopeptidase (pro-gly), encoded by WP_016955559.1 or WP_016955620.1 or WP_016957631.1.
- L-Arginine + H+ → Agmatine + CO2 in the periplasm. Arginine decarboxylase (EC 4.1.1.19), encoded by WP_016955185.1.
- 2 ATP + L-Glutamine + H2O + Bicarbonate → 2 ADP + Carbamoyl phosphate + L-Glutamate + 2 H+ + Phosphate in the cytosol. Carbamoyl-phosphate synthase (glutamine-hydrolysing) (EC 6.3.5.5), encoded by WP_016954092.1 or WP_016954093.1 or WP_016955249.1 or (WP_016954092.1 and WP_016954093.1).
- H2O + NAD+ + Succinic semialdehyde → 2 H+ + NADH + Succinate in the cytosol. Succinate-semialdehyde dehydrogenase (NAD) (EC 1.2.1.24), encoded by WP_016957312.1 or WP_082196146.1.
- H2O + NADP+ + Succinic semialdehyde → 2 H+ + NADPH + Succinate in the cytosol. Succinate-semialdehyde dehydrogenase (NADP) (EC 1.2.1.79), encoded by WP_016957312.1 or WP_082196146.1.